16bestgem Chordaria linearis: purine nucleobases degradation II (anaerobic)
Organism: Chordaria linearis
13 reactions and 20 genes.

- 5-formimidoyltetrahydrofolate + 2 H+ ⇌ ammonium + a 5,10-methenyltetrahydrofolate in the cytosol. formimidoyltetrahydrofolate cyclodeaminase, encoded by C_linearis_contig3_7752_1.
- a 5,10-methenyltetrahydrofolate + H2O ⇌ an N10-formyltetrahydrofolate + H+ in the cytosol. 5,10-Methenyltetrahydrofolate 5-hydrolase(decyclizing), encoded by (C_linearis_contig19_4618_1) or (C_linearis_contig36_9072_1) or (C_linearis_contig53_12321_1) or (C_linearis_contig3_7539_1).
- an N10-formyltetrahydrofolate + H2O → a tetrahydrofolate + formate + H+ in the cytosol. 10-Formyltetrahydrofolate amidohydrolase, encoded by C_linearis_contig66_13915_1.
- L-serine + a tetrahydrofolate ⇌ glycine + a 5,10-methylenetetrahydrofolate + H2O in the cytosol. 5,10-Methylenetetrahydrofolate:glycine hydroxymethyltransferase, encoded by (C_linearis_contig1_303_1) or (C_linearis_contig53_12327_1) or (C_linearis_contig20_5085_1).
- a 5,10-methylenetetrahydrofolate + NADP+ ⇌ a 5,10-methenyltetrahydrofolate + NADPH in the cytosol. 5,10-methylenetetrahydrofolate:NADP+ oxidoreductase, encoded by (C_linearis_contig19_4618_1) or (C_linearis_contig36_9072_1) or (C_linearis_contig53_12321_1) or (C_linearis_contig3_7539_1) or (C_linearis_contig1_269_1).
- H+ + H2O + guanine → ammonium + xanthine in the cytosol. Guanine aminohydrolase, encoded by (C_linearis_contig157_3494_1) or (C_linearis_contig81_15954_1) or (C_linearis_contig11_1327_1).
- xanthine + NAD+ + H2O ⇌ urate + NADH + H+ in the cytosol. xanthine:NAD+ oxidoreductase, encoded by (C_linearis_contig94_16951_1) or (C_linearis_contig94_16956_1) or (C_linearis_contig23_5790_1).
- phosphate + acetyl-CoA ⇌ acetyl phosphate + CoA in the cytosol. Acetyl-CoA:orthophosphate acetyltransferase, encoded by (C_linearis_contig47_11113_1) or (C_linearis_contig67_14006_1).
- 2-aminoprop-2-enoate → 2-iminopropanoate in the cytosol. RXN-15124, no gene assigned.
- 2-iminopropanoate + H2O → pyruvate + ammonium in the cytosol. RXN-15127, encoded by (C_linearis_contig52_12134_1) or (C_linearis_contig58_12795_1).
- hypoxanthine + H2O + NAD+ ⇌ 6,8-dihydroxypurine + NADH + H+ in the cytosol. RXN-8751, encoded by (C_linearis_contig94_16951_1) or (C_linearis_contig94_16956_1) or (C_linearis_contig23_5790_1).
- 6,8-dihydroxypurine + H2O + NAD+ → urate + NADH + H+ in the cytosol. RXN-8752, encoded by (C_linearis_contig94_16951_1) or (C_linearis_contig94_16956_1) or (C_linearis_contig23_5790_1).
- purine + H2O + NAD+ → 8-hydroxypurine + NADH + H+ in the cytosol. RXN-8753, encoded by (C_linearis_contig94_16951_1) or (C_linearis_contig94_16956_1) or (C_linearis_contig23_5790_1).

Genes: C_linearis_contig3_7752_1, C_linearis_contig66_13915_1, C_linearis_contig1_303_1, C_linearis_contig53_12327_1, C_linearis_contig20_5085_1, C_linearis_contig157_3494_1, C_linearis_contig81_15954_1, C_linearis_contig11_1327_1, C_linearis_contig19_4618_1, C_linearis_contig36_9072_1, C_linearis_contig53_12321_1, C_linearis_contig3_7539_1, C_linearis_contig1_269_1, C_linearis_contig47_11113_1, C_linearis_contig67_14006_1, C_linearis_contig52_12134_1, C_linearis_contig58_12795_1, C_linearis_contig94_16951_1, C_linearis_contig94_16956_1, C_linearis_contig23_5790_1